Cell division > cell cycle organisation > metaphase to anaphase transition > Anaphase-Promoting Complex/Cyclosome (APC/C)-dependent ubiquitination > activator protein (CCS52)
Zea mays, MapMan bin assignment (MapMan store resource 537)

Identifier: 13.2.4.1.3
Parent bin: Cell division > cell cycle organisation > metaphase to anaphase transition > Anaphase-Promoting Complex/Cyclosome (APC/C)-dependent ubiquitination

Genes assigned to this bin (3):
- LOC100193750 (uncharacterized LOC100193750)
- LOC100384147 (uncharacterized LOC100384147)
- LOC103631177 (protein FIZZY-RELATED 2)
